Organism: Nippostrongylus brasiliensis. Proteins placed by automatic annotation (unreviewed entries).

Other members. Genes: NBR_LOCUS207 (A0A158QWH5)

Pathway: UDP-N-acetyl-alpha-D-glucosamine biosynthesis (nucleotide-sugar biosynthesis) in Nippostrongylus brasiliensis.
